phaeogem Pleurocladia lacustris: glycolysis II (from fructose 6-phosphate)
Organism: Pleurocladia lacustris
10 reactions and 65 genes.

1. 2-Phospho-D-glycerate hydro-lyase
   2-phospho-D-glycerate ⇌ phosphoenolpyruvate + H2O  (cytosol)
   Genes: (P_lacustris_contig991_16208_1) or (P_lacustris_contig229_6821_1) or (P_lacustris_contig1355_2513_1)

2. ATP:pyruvate O2-phosphotransferase
   H+ + phosphoenolpyruvate + ADP → pyruvate + ATP  (cytosol)
   Genes: (P_lacustris_contig344_9202_1) or (P_lacustris_contig63_12860_1) or (P_lacustris_contig367_9528_1) or (P_lacustris_contig637_12926_1) or (P_lacustris_contig637_12925_1)

3. 2-Phospho-D-glycerate 2,3-phosphomutase
   2-phospho-D-glycerate ⇌ 3-phospho-D-glycerate  (cytosol)
   Genes: (P_lacustris_contig472_10974_1) or (P_lacustris_contig272_8088_1) or (P_lacustris_contig321_8885_1) or (P_lacustris_contig470_10953_1) or (P_lacustris_contig672_13335_1) or (P_lacustris_contig213_6268_1) or (P_lacustris_contig23_6862_1) or (P_lacustris_contig2376_7121_1) or (P_lacustris_contig827_14814_1)

4. ATP:3-phospho-D-glycerate 1-phosphotransferase
   3-phospho-D-glycerate + ATP ⇌ 3-phospho-D-glyceroyl phosphate + ADP  (cytosol)
   Genes: (P_lacustris_contig1932_5417_1) or (P_lacustris_contig1553_3658_1) or (P_lacustris_contig550_11933_1) or (P_lacustris_contig469_10919_1) or (P_lacustris_contig430_10430_1) or (P_lacustris_contig307_8621_1) or (P_lacustris_contig52_11597_1) or (P_lacustris_contig307_8621_1 and P_lacustris_contig550_11933_1) or (P_lacustris_contig1020_287_1 and P_lacustris_contig1932_5417_1 and P_lacustris_contig648_13051_1) or (P_lacustris_contig1020_287_1) or (P_lacustris_contig76_14199_1) or (P_lacustris_contig648_13051_1)

5. D-Glyceraldehyde-3-phosphate:NAD+ oxidoreductase(phosphorylating)
   D-glyceraldehyde 3-phosphate + phosphate + NAD+ ⇌ H+ + 3-phospho-D-glyceroyl phosphate + NADH  (cytosol)
   Genes: (P_lacustris_contig370_9589_1) or (P_lacustris_contig1279_2009_1) or (P_lacustris_contig224_6643_1) or (P_lacustris_contig1031_361_1) or (P_lacustris_contig572_12183_1) or (P_lacustris_contig370_9589_1 and P_lacustris_contig2217_6588_1) or (P_lacustris_contig370_9588_1) or (P_lacustris_contig2217_6588_1) or (P_lacustris_contig1031_362_1)

6. 2-Phospho-D-glycerate 2,3-phosphomutase
   2-phospho-D-glycerate ⇌ 3-phospho-D-glycerate  (cytosol)
   Genes: (P_lacustris_contig213_6268_1) or (P_lacustris_contig827_14814_1) or (P_lacustris_contig23_6862_1) or (P_lacustris_contig672_13335_1) or (P_lacustris_contig470_10953_1) or (P_lacustris_contig1225_1680_1 and P_lacustris_contig2127_6256_1) or (P_lacustris_contig592_12422_1) or (P_lacustris_contig1225_1680_1) or (P_lacustris_contig2127_6256_1) or (P_lacustris_contig472_10974_1)

7. 6-phosphofructokinase
   ATP + β-D-fructofuranose 6-phosphate → H+ + ADP + β-D-fructofuranose 1,6-bisphosphate  (cytosol)
   Genes: (P_lacustris_contig479_11057_1) or (P_lacustris_contig178_4765_1) or (P_lacustris_contig2598_7785_1) or (P_lacustris_contig538_11799_1) or (P_lacustris_contig431_10437_1) or (P_lacustris_contig1623_4026_1) or (P_lacustris_contig595_12447_1)

8. 1,6-Diphosphofructose aldolase
   β-D-fructofuranose 1,6-bisphosphate ⇌ D-glyceraldehyde 3-phosphate + glycerone phosphate  (cytosol)
   Genes: (P_lacustris_contig1196_1465_1 and P_lacustris_contig14_2769_1) or (P_lacustris_contig54_11829_1) or (P_lacustris_contig53_11706_1) or (P_lacustris_contig524_11636_1) or (P_lacustris_contig287_8314_1) or (P_lacustris_contig28_8202_1) or (P_lacustris_contig350_9304_1) or (P_lacustris_contig698_13565_1) or (P_lacustris_contig524_11637_1) or (P_lacustris_contig14_2769_1) or (P_lacustris_contig524_11636_1 and P_lacustris_contig524_11637_1) or (P_lacustris_contig1196_1465_1)

9. D-Glyceraldehyde-3-phosphate ketol-isomerase
   D-glyceraldehyde 3-phosphate ⇌ glycerone phosphate  (cytosol)
   Genes: (P_lacustris_contig216_6355_1) or (P_lacustris_contig2_5689_1) or (P_lacustris_contig370_9589_1) or (P_lacustris_contig572_12183_1) or (P_lacustris_contig1020_287_1 and P_lacustris_contig1932_5417_1 and P_lacustris_contig648_13051_1) or (P_lacustris_contig307_8621_1 and P_lacustris_contig550_11933_1)

10. D-fructose 1,6-diphosphatase
   β-D-fructofuranose 1,6-bisphosphate + H2O → β-D-fructofuranose 6-phosphate + phosphate  (cytosol)
   Genes: (P_lacustris_contig821_14771_1) or (P_lacustris_contig1363_2575_1) or (P_lacustris_contig1403_2833_1) or (P_lacustris_contig687_13464_1) or (P_lacustris_contig1232_1719_1) or (P_lacustris_contig519_11570_1) or (P_lacustris_contig715_13772_1) or (P_lacustris_contig1496_3338_1) or (P_lacustris_contig519_11570_1 and P_lacustris_contig1496_3338_1 and P_lacustris_contig1232_1719_1 and P_lacustris_contig1403_2833_1)

Genes: P_lacustris_contig991_16208_1, P_lacustris_contig229_6821_1, P_lacustris_contig1355_2513_1, P_lacustris_contig472_10974_1, P_lacustris_contig272_8088_1, P_lacustris_contig321_8885_1, P_lacustris_contig470_10953_1, P_lacustris_contig672_13335_1, P_lacustris_contig213_6268_1, P_lacustris_contig23_6862_1, P_lacustris_contig2376_7121_1, P_lacustris_contig827_14814_1, P_lacustris_contig479_11057_1, P_lacustris_contig178_4765_1, P_lacustris_contig2598_7785_1, P_lacustris_contig538_11799_1, P_lacustris_contig431_10437_1, P_lacustris_contig1623_4026_1, P_lacustris_contig595_12447_1, P_lacustris_contig1196_1465_1, P_lacustris_contig14_2769_1, P_lacustris_contig54_11829_1, P_lacustris_contig53_11706_1, P_lacustris_contig524_11636_1, P_lacustris_contig287_8314_1, P_lacustris_contig28_8202_1, P_lacustris_contig350_9304_1, P_lacustris_contig698_13565_1, P_lacustris_contig524_11637_1, P_lacustris_contig821_14771_1, P_lacustris_contig1363_2575_1, P_lacustris_contig1403_2833_1, P_lacustris_contig687_13464_1, P_lacustris_contig1232_1719_1, P_lacustris_contig519_11570_1, P_lacustris_contig715_13772_1, P_lacustris_contig1496_3338_1, P_lacustris_contig370_9589_1, P_lacustris_contig1279_2009_1, P_lacustris_contig224_6643_1, P_lacustris_contig1031_361_1, P_lacustris_contig572_12183_1, P_lacustris_contig2217_6588_1, P_lacustris_contig370_9588_1, P_lacustris_contig1031_362_1, P_lacustris_contig344_9202_1, P_lacustris_contig63_12860_1, P_lacustris_contig367_9528_1, P_lacustris_contig637_12926_1, P_lacustris_contig637_12925_1, P_lacustris_contig1932_5417_1, P_lacustris_contig1553_3658_1, P_lacustris_contig550_11933_1, P_lacustris_contig469_10919_1, P_lacustris_contig430_10430_1, P_lacustris_contig307_8621_1, P_lacustris_contig52_11597_1, P_lacustris_contig1020_287_1, P_lacustris_contig648_13051_1, P_lacustris_contig76_14199_1, P_lacustris_contig1225_1680_1, P_lacustris_contig2127_6256_1, P_lacustris_contig592_12422_1, P_lacustris_contig216_6355_1, P_lacustris_contig2_5689_1